Pathway: Arginine and proline metabolism - Muribaculum intestinale
KEGG pathway pary00330
Organism: Muribaculum intestinale (Prokaryotes > Bacteria > Bacteroidota > Muribaculum)
The steps and any description are KEGG's general ones. This genome's genes are matched to them by orthology.
Class: Metabolism > Amino acid metabolism

[Proline biosynthesis, glutamate => proline (module M00015, complete in this genome)]
1. L-Glutamate => L-Glutamyl 5-phosphate. ATP + L-Glutamate <=> ADP + L-Glutamyl 5-phosphate (R00239, EC 2.7.2.11). Catalysed by glutamate 5-kinase: A4V02_13610.
2. L-Glutamyl 5-phosphate => L-Glutamate 5-semialdehyde. L-Glutamate 5-semialdehyde + Orthophosphate + NADP+ <=> L-Glutamyl 5-phosphate + NADPH + H+ (R03313, EC 1.2.1.41). Catalysed by glutamate-5-semialdehyde dehydrogenase: A4V02_13620.
3. L-Glutamate 5-semialdehyde <=> (S)-1-Pyrroline-5-carboxylate. L-Glutamate 5-semialdehyde <=> (S)-1-Pyrroline-5-carboxylate + H2O (R03314). Non-enzymatic.
4. (S)-1-Pyrroline-5-carboxylate <=> L-Proline. L-Proline + NADP+ <=> (S)-1-Pyrroline-5-carboxylate + NADPH + H+ (R01251, EC 1.5.1.2). Catalysed by pyrroline-5-carboxylate reductase: A4V02_12335.

[Further reactions]
L-Arginine => Agmatine. L-Arginine <=> Agmatine + CO2 (R00566, EC 4.1.1.19). Catalysed by arginine decarboxylase: A4V02_08410.
(S)-1-Pyrroline-5-carboxylate <=> L-Proline. L-Proline + NAD+ <=> (S)-1-Pyrroline-5-carboxylate + NADH + H+ (R01248, EC 1.5.1.2). Catalysed by pyrroline-5-carboxylate reductase: A4V02_12335.
Agmatine => N-Carbamoylputrescine. Agmatine + H2O <=> N-Carbamoylputrescine + Ammonia (R01416, EC 3.5.3.12). Catalysed by agmatine deiminase: A4V02_02730.
N-Carbamoylputrescine => Putrescine. N-Carbamoylputrescine + H2O <=> Putrescine + CO2 + Ammonia (R01152, EC 3.5.1.53). Catalysed by N-carbamoylputrescine amidase: A4V02_02735.
Putrescine => N-Acetylputrescine. Acetyl-CoA + Putrescine <=> CoA + N-Acetylputrescine (R01154, EC 2.3.1.57). Catalysed by diamine N-acetyltransferase: A4V02_06600.
Agmatine => N1-[(S)-3-amino-3-carboxypropyl]agmatine. N1-[(S)-3-amino-3-carboxypropyl]agmatine + NADP+ + H2O <=> Agmatine + L-Aspartate 4-semialdehyde + NADPH + H+ (R13291, EC 1.5.1.55). Catalysed by carboxyaminopropylagmatine dehydrogenase: A4V02_11825.
N1-[(S)-3-amino-3-carboxypropyl]agmatine => N1-(3-Aminopropyl)agmatine. N1-[(S)-3-amino-3-carboxypropyl]agmatine <=> N1-(3-Aminopropyl)agmatine + CO2 (R13284, EC 4.1.1.127). Catalysed by carboxyaminopropylagmatine decarboxylase: A4V02_08065.
L-1-Pyrroline-3-hydroxy-5-carboxylate => Hydroxyproline. Hydroxyproline + NAD+ <=> L-1-Pyrroline-3-hydroxy-5-carboxylate + NADH + H+ (R03291, EC 1.5.1.2). Catalysed by pyrroline-5-carboxylate reductase: A4V02_12335.
L-1-Pyrroline-3-hydroxy-5-carboxylate => Hydroxyproline. Hydroxyproline + NADP+ <=> L-1-Pyrroline-3-hydroxy-5-carboxylate + NADPH + H+ (R03293, EC 1.5.1.2). Catalysed by pyrroline-5-carboxylate reductase: A4V02_12335.
L-erythro-4-Hydroxyglutamate => (4R)-4-Hydroxy-2-oxoglutarate. L-erythro-4-Hydroxyglutamate + 2-Oxoglutarate <=> (4R)-4-Hydroxy-2-oxoglutarate + L-Glutamate (R05052, EC 2.6.1.1). Catalysed by aspartate aminotransferase: A4V02_04875, A4V02_06575.

[Modules complete in this genome]
Proline biosynthesis, glutamate => proline (M00015)
